Oxidative phosphorylation in Culex univittatus

Class: Energy metabolism. Proteins placed by automatic annotation (unreviewed entries).

Member: cytochrome-c oxidase (EC 7.1.1.9). Genes: COI (A0A1B1R5E7), COX1 (A0A1L7MPN4)
  4 Fe(II)-[cytochrome c] + O2 + 8 H(+)(in) = 4 Fe(III)-[cytochrome c] + 2 H2O + 4 H(+)(out) [RHEA:11436]
